Organism: Mycobacterium cookii. Proteins placed by automatic annotation (unreviewed entries).

Member: molybdopterin molybdotransferase (EC 2.10.1.1). Genes: moeA1 (MCOO_22230, A0A7I7KXJ8), moeA2 (MCOO_32470, A0A7I7L100)
  adenylyl-molybdopterin + molybdate = Mo-molybdopterin + AMP + H(+) [RHEA:35047]
Member: GTP 3',8-cyclase (EC 4.1.99.22). Genes: moaA2 (MCOO_32440, A0A7I7KZT8)
  GTP + AH2 + S-adenosyl-L-methionine = (8S)-3',8-cyclo-7,8-dihydroguanosine 5'-triphosphate + 5'-deoxyadenosine + L-methionine + A + H(+) [RHEA:49576]
Member: cyclic pyranopterin monophosphate synthase (EC 4.6.1.17). Genes: moaC2 (MCOO_32480, A0A7I7KZ74)
  (8S)-3',8-cyclo-7,8-dihydroguanosine 5'-triphosphate = cyclic pyranopterin phosphate + diphosphate [RHEA:49580]
Other members. Genes: moaD2 (MCOO_32450, A0A7I7KYT5)

Pathway: molybdopterin biosynthesis (cofactor biosynthesis) in Mycobacterium cookii.
